Protoporphyrin-IX biosynthesis in Enterobacter genomosp. O

Class: Porphyrin-containing compound metabolism. Proteins placed by automatic annotation (unreviewed entries).

Sub-pathway: 5-aminolevulinate from L-glutamyl-tRNA(Glu)
Step 1 of 2: glutamyl-tRNA reductase (EC 1.2.1.70). Genes: hemA (AWI28_18355, A0A0X4EMK9)
  (S)-4-amino-5-oxopentanoate + tRNA(Glu) + NADP(+) = L-glutamyl-tRNA(Glu) + NADPH + H(+) [RHEA:12344]
Step 2 of 2: glutamate-1-semialdehyde 2,1-aminomutase (EC 5.4.3.8). Genes: hemL (AWI28_20030, A0A0X4EKI1)
  (S)-4-amino-5-oxopentanoate = 5-aminolevulinate [RHEA:14265]

Sub-pathway: coproporphyrinogen-III from 5-aminolevulinate
Step 1 of 4: porphobilinogen synthase (EC 4.2.1.24). Genes: AWI28_11005 (A0A0X4EV77)
  2 5-aminolevulinate = porphobilinogen + 2 H2O + H(+) [RHEA:24064]
Step 2 of 4: hydroxymethylbilane synthase (EC 2.5.1.61). Genes: hemC (AWI28_17550, A0A0X4ENF5)
  4 porphobilinogen + H2O = hydroxymethylbilane + 4 NH4(+) [RHEA:13185]
Step 3 of 4: uroporphyrinogen-III synthase (EC 4.2.1.75). Genes: hemD (AWI28_17545, A0A0X4ENF2)
  hydroxymethylbilane = uroporphyrinogen III + H2O [RHEA:18965]
Step 4 of 4: uroporphyrinogen decarboxylase (EC 4.1.1.37). Genes: hemE (AWI28_21455, A0A0X4G9K1)
  uroporphyrinogen III + 4 H(+) = coproporphyrinogen III + 4 CO2 [RHEA:19865]

Sub-pathway: protoporphyrinogen-IX from coproporphyrinogen-III (AdoMet route)
Step 1 of 1: coproporphyrinogen dehydrogenase (EC 1.3.98.3). Genes: AWI28_18520 (A0A0X4ELE0)
  coproporphyrinogen III + 2 S-adenosyl-L-methionine = protoporphyrinogen IX + 2 5'-deoxyadenosine + 2 L-methionine + 2 CO2 [RHEA:15425]

Sub-pathway: protoporphyrinogen-IX from coproporphyrinogen-III (O2 route)
Step 1 of 1: coproporphyrinogen oxidase (EC 1.3.3.3). Genes: hemF (AWI28_20135, A0A0X4EK41)
  coproporphyrinogen III + O2 + 2 H(+) = protoporphyrinogen IX + 2 CO2 + 2 H2O [RHEA:18257]

Sub-pathway: protoporphyrin-IX from protoporphyrinogen-IX
Step 1 of 1: protoporphyrinogen IX dehydrogenase (quinone) (EC 1.3.5.3). Genes: hemG (AWI28_17745, A0A0X4ENJ3)
  protoporphyrinogen IX + 3 a quinone = protoporphyrin IX + 3 a quinol [RHEA:65032]
  protoporphyrinogen IX + 3 a ubiquinone = protoporphyrin IX + 3 a ubiquinol [RHEA:63936]
  protoporphyrinogen IX + 3 a menaquinone = protoporphyrin IX + 3 a menaquinol [RHEA:27409]
